One carbon pool by folate - Leptospirillum ferrooxidans
KEGG pathway lfc00670
Organism: Leptospirillum ferrooxidans (Prokaryotes > Bacteria > Nitrospirota > Leptospirillum)
Projected from a reference pathway through KEGG orthologs, so not all of it need apply to this organism.
Class: Metabolism > Metabolism of cofactors and vitamins

C1-unit interconversion, prokaryotes (module M00140, complete in this genome)
(1) Tetrahydrofolate <=> 5,10-Methylenetetrahydrofolate. 5,10-Methylenetetrahydrofolate + Glycine + H2O <=> Tetrahydrofolate + L-Serine (R00945, EC 2.1.2.1). Catalysed by glycine hydroxymethyltransferase: LFE_2135.
(2) 5,10-Methylenetetrahydrofolate <=> 5,10-Methenyltetrahydrofolate. 5,10-Methylenetetrahydrofolate + NADP+ <=> 5,10-Methenyltetrahydrofolate + NADPH (R01220, EC 1.5.1.5). Catalysed by methylenetetrahydrofolate dehydrogenase (NADP+) / methenyltetrahydrofolate cyclohydrolase: LFE_1017.
(3) 5,10-Methenyltetrahydrofolate <=> 10-Formyltetrahydrofolate. 5,10-Methenyltetrahydrofolate + H2O <=> 10-Formyltetrahydrofolate + H+ (R01655, EC 3.5.4.9). Catalysed by methylenetetrahydrofolate dehydrogenase (NADP+) / methenyltetrahydrofolate cyclohydrolase: LFE_1017.
(4) 10-Formyltetrahydrofolate <=> Tetrahydrofolate. Tetrahydrofolate + Formate + ATP <=> ADP + Orthophosphate + 10-Formyltetrahydrofolate (R00943, EC 6.3.4.3). Catalysed by formate--tetrahydrofolate ligase: LFE_1949.

Methionine degradation (module M00035, partly present)
(1) L-Methionine => S-Adenosyl-L-methionine. Orthophosphate + Diphosphate + S-Adenosyl-L-methionine <=> ATP + L-Methionine + H2O (R00177, EC 2.5.1.6). Catalysed by S-adenosylmethionine synthetase: LFE_1744.
(2) S-Adenosyl-L-methionine => S-Adenosyl-L-homocysteine. Reaction R04858. No gene is listed for this step.
(3) S-Adenosyl-L-homocysteine => L-Homocysteine. S-Adenosyl-L-homocysteine + H2O <=> Adenosine + L-Homocysteine (R00192, EC 3.13.2.1). Catalysed by adenosylhomocysteinase: LFE_1743.
(4) L-Serine + L-Homocysteine => L-Cystathionine. Reaction R01290. No gene is listed for this step.

Further reactions
* 5-Methyltetrahydrofolate <=> Tetrahydrofolate. 5-Methyltetrahydrofolate + L-Homocysteine <=> Tetrahydrofolate + L-Methionine (R00946, EC 2.1.1.13). Catalysed by 5-methyltetrahydrofolate--homocysteine methyltransferase: LFE_1639.
* Tetrahydrofolate <=> 5,10-Methylenetetrahydrofolate. [Protein]-S8-aminomethyldihydrolipoyllysine + Tetrahydrofolate <=> Dihydrolipoylprotein + 5,10-Methylenetetrahydrofolate + Ammonia (R04125, EC 2.1.2.10). Catalysed by glycine cleavage system T protein (aminomethyltransferase): LFE_0254.
* 5,10-Methylenetetrahydrofolate <=> Tetrahydrofolate. 5,10-Methylenetetrahydrofolate + dUMP + NADPH + H+ <=> Tetrahydrofolate + dTMP + NADP+ (R06613, EC 2.1.1.148). Catalysed by thymidylate synthase (FAD): thyX (LFE_2050).
* 5,10-Methylenetetrahydrofolate => 5-Methyltetrahydrofolate. 5-Methyltetrahydrofolate + NAD+ <=> 5,10-Methylenetetrahydrofolate + NADH + H+ (R07168, EC 1.5.1.54). Catalysed by methylenetetrahydrofolate reductase (NADH): LFE_1016.
* 5,10-Methenyltetrahydrofolate => Folinic acid. Folinic acid <=> 5,10-Methenyltetrahydrofolate + H2O (R02300, EC 2.1.2.10). Catalysed by glycine cleavage system T protein (aminomethyltransferase): LFE_0254.
* Folinic acid => 5,10-Methenyltetrahydrofolate. ATP + Folinic acid + H+ <=> ADP + Orthophosphate + 5,10-Methenyltetrahydrofolate (R02301, EC 6.3.3.2). Catalysed by 5-formyltetrahydrofolate cyclo-ligase: LFE_1020.
* 5,10-Methenyltetrahydrofolate => Tetrahydrofolate. 5'-Phosphoribosylglycinamide + 5,10-Methenyltetrahydrofolate + H2O <=> 5'-Phosphoribosyl-N-formylglycinamide + Tetrahydrofolate (R04326, EC 2.1.2.2). Catalysed by phosphoribosylglycinamide formyltransferase 1: LFE_1928.
* 10-Formyltetrahydrofolate => Tetrahydrofolate. 10-Formyltetrahydrofolate + H2O <=> Formate + Tetrahydrofolate (R00944, EC 3.5.1.10). Catalysed by formyltetrahydrofolate deformylase: LFE_2469.
* 10-Formyltetrahydrofolate <=> Tetrahydrofolate. 10-Formyltetrahydrofolate + 5'-Phosphoribosylglycinamide <=> Tetrahydrofolate + 5'-Phosphoribosyl-N-formylglycinamide (R04325, EC 2.1.2.2). Catalysed by phosphoribosylglycinamide formyltransferase 1: LFE_1928.
* 10-Formyltetrahydrofolate <=> Tetrahydrofolate. 10-Formyltetrahydrofolate + 1-(5'-Phosphoribosyl)-5-amino-4-imidazolecarboxamide <=> Tetrahydrofolate + 1-(5'-Phosphoribosyl)-5-formamido-4-imidazolecarboxamide (R04560, EC 2.1.2.3). Catalysed by phosphoribosylaminoimidazolecarboxamide formyltransferase / IMP cyclohydrolase: LFE_1408.

Other genes on the map
* LFE_0256: putative glycine dehydrogenase subunit 1 [K00282; EC 1.4.4.2]
* LFE_0257: glycine dehydrogenase subunit 2 [K00283; EC 1.4.4.2]
* LFE_0205: putative dihydrolipoamide dehydrogenase [K00382; EC 1.8.1.4]
* LFE_1773: putative dihydrolipoamide dehydrogenase [K00382; EC 1.8.1.4]
* LFE_0255: putative glycine cleavage system H protein [K02437]

Modules complete in this genome
* C1-unit interconversion, prokaryotes (M00140)
* Glycine cleavage system (M00621)
